Glycolysis / Gluconeogenesis in Brucella suis biovar 1 (strain 1330)
Subsystem of Path2Models BMID000000140790, a genome-scale metabolic model of Brucella suis biovar 1 (strain 1330). It holds 40 reactions and 43 genes.
The model assigns no subsystems; reactions are grouped by the KEGG pathway of their KEGG reaction, so a group may be only a fragment of its pathway. Arrows are two-way because the pipeline did not curate directions.

1. D-fructose-1,6-bisphosphate D-glyceraldehyde-3-phosphate-lyase (glycerone-phosphate-forming) (MNXR2184_i), EC 4.1.2.13
   D-fructofuranose 1,6-bisphosphate(4-) <=> D-glyceraldehyde 3-phosphate + glycerone phosphate  (intracellular)
   Genes: fba

2. D-glyceraldehyde-3-phosphate:NAD+ oxidoreductase (phosphorylating) (MNXR2549_i), EC 1.2.1.12, 1.2.1.13, 1.2.1.59
   H(+) + NADH(2-) + 3-phosphonato-D-glyceroyl phosphate(4-) <=> D-glyceraldehyde 3-phosphate + NAD(+) + phosphate  (intracellular)
   Genes: gap

3. D-glyceraldehyde-3-phosphate aldose-ketose-isomerase (MNXR5115_i), EC 5.3.1.1
   glycerone phosphate <=> D-glyceraldehyde 3-phosphate  (intracellular)
   Genes: tpiA or BR_RS14105

4. D-glyceraldehyde-3-phosphate:NADP+ oxidoreductase (phosphorylating) (MNXR2550_i), EC 1.2.1.13, 1.2.1.59
   H(+) + 3-phosphonato-D-glyceroyl phosphate(4-) + NADPH <=> NADP(+) + D-glyceraldehyde 3-phosphate + phosphate  (intracellular)
   Genes: gap

5. Acetaldehyde:NADP+ oxidoreductase (MNXR658_i), EC 1.2.1.3, 1.2.1.4, 1.2.1.5
   H2O + NADP(+) + acetaldehyde <=> 2 H(+) + acetate + NADPH  (intracellular)
   Genes: adh or BR_RS00965 or BR_RS13190 or amaB or BR_RS14800

6. Acetaldehyde:NAD+ oxidoreductase (MNXR657_i), EC 1.17.1.4, 1.2.1.18, 1.2.1.19, 1.2.1.21, 1.2.1.22, 1.2.1.24, 1.2.1.28, 1.2.1.3, 1.2.1.31, 1.2.1.32, 1.2.1.36, 1.2.1.39, 1.2.1.41, 1.2.1.46, 1.2.1.47, 1.2.1.48, 1.2.1.5, 1.2.1.69, 1.2.1.8, 1.5.1.12
   H2O + acetaldehyde + NAD(+) <=> 2 H(+) + NADH(2-) + acetate  (intracellular)
   Genes: adh or BR_RS00965 or BR_RS13190 or amaB or BR_RS14800

7. Acetate:CoA ligase (AMP-forming) (MNXR453_i), EC 6.2.1.1
   diphosphate(3-) + AMP + acetyl-CoA(4-) <=> CoA + acetate + ATP  (intracellular)
   Genes: acs or BR_RS12160

8. Acetate:CoA ligase (ADP-forming) (MNXR9724_i), EC 6.2.1.13
   CoA + acetate + ATP <=> acetyl-CoA(4-) + ADP + phosphate  (intracellular)
   Genes: acs or BR_RS12160

9. acetyl-CoA:enzyme N6-(dihydrolipoyl)lysine S-acetyltransferase (MNXR15075_i), EC 2.3.1.12
   dihydrolipoylprotein + acetyl-CoA(4-) <=> CoA + [Dihydrolipoyllysine-residue acetyltransferase] S-acetyldihydrolipoyllysine  (intracellular)
   Genes: BR_RS05230 or BR_RS10230 or lpdA or BR_RS05235 or pdhA or lpdA or lpdA

10. R03270 (MNXR59470_i), EC 1.2.4.1
   H(+) + [Dihydrolipoyllysine-residue acetyltransferase] S-acetyldihydrolipoyllysine + Thiamine diphosphate <=> 2-Hydroxyethyl-ThPP + Enzyme N6-(lipoyl)lysine  (intracellular)
   Genes: BR_RS05235 or pdhA or lpdA or BR_RS05230 or lpdA or BR_RS10230 or lpdA

11. pyruvate:thiamin diphosphate acetaldehydetransferase (decarboxylating) (MNXR59103_i), EC 1.2.4.1, 2.2.1.6, 4.1.1.1
   H(+) + H(+) + pyruvate + Thiamine diphosphate <=> CO(2) + 2-Hydroxyethyl-ThPP  (intracellular)
   Genes: BR_RS05235 or pdhA or ilvN or BR_RS06415 or BR_RS14470 or lpdA or BR_RS05230 or lpdA or BR_RS10230 or lpdA

12. ATP:oxaloacetate carboxy-lyase (transphosphorylating;phosphoenolpyruvate-forming) (MNXR4383_i), EC 4.1.1.49
   CO(2) + ADP + phosphoenolpyruvate <=> ATP + oxaloacetate  (intracellular)
   Genes: BR_RS09625

13. GTP:oxaloacetate carboxy-lyase (adding GTP;phosphoenolpyruvate-forming) (MNXR55831_i), EC 4.1.1.32
   H(+) + oxaloacetate + GTP <=> CO(2) + GDP(2-) + phosphoenolpyruvate  (intracellular)
   Genes: BR_RS09625

14. pyruvate:ferredoxin 2-oxidoreductase (CoA-acetylating) (MNXR56605_i), EC 1.2.7.-, 1.2.7.1
   H(+) + CO(2) + reduced ferredoxin + acetyl-CoA(4-) <=> CoA + oxidized ferredoxin + pyruvate  (intracellular)
   Genes: lpdA or BR_RS05230 or BR_RS05235 or pdhA or lpdA or BR_RS10230 or lpdA

15. ATP:pyruvate 2-O-phosphotransferase (MNXR4545_i), EC 2.7.1.40
   pyruvate + ATP <=> H(+) + ADP + phosphoenolpyruvate  (intracellular)
   Genes: pyk or ndk

16. 2-phospho-D-glycerate hydro-lyase (phosphoenolpyruvate-forming) (MNXR1898_i), EC 4.2.1.11
   H2O + phosphoenolpyruvate <=> 2-phospho-D-glycerate  (intracellular)
   Genes: eno

17. 2-Phospho-D-glycerate 2,3-phosphomutase (MNXR4195_i), EC 5.4.2.1, 5.4.2.4
   3-phospho-D-glycerate <=> 2-phospho-D-glycerate  (intracellular)
   Genes: BR_RS14970

18. ITP:oxaloacetate carboxy-lyase (adding ITP; phosphoenolpyruvate-forming) (MNXR57656_i), EC 4.1.1.32, 4.1.1.49
   H(+) + CO(2) + phosphoenolpyruvate + IDP <=> ITP(3-) + oxaloacetate  (intracellular)
   Genes: BR_RS09625

19. (S)-Lactate:NAD+ oxidoreductase (MNXR3215_i), EC 1.1.1.27
   H(+) + NADH(2-) + pyruvate <=> (S)-lactate + NAD(+)  (intracellular)
   Genes: BR_RS14345

20. ethanol:NAD+ oxidoreductase (MNXR648_i), EC 1.1.1.1, 1.1.1.6, 1.1.1.71, 1.1.1.78
   H(+) + NADH(2-) + acetaldehyde <=> ethanol + NAD(+)  (intracellular)
   Genes: adhP or BR_RS03925 or BR_RS04910 or BR_RS11905 or BR_RS13465

21. Ethanol:NADP+ oxidoreductase (MNXR649_i), EC 1.1.1.1, 1.1.1.184, 1.1.1.191, 1.1.1.2, 1.1.1.21, 1.1.1.215, 1.1.1.263, 1.1.1.265, 1.1.1.283, 1.1.1.71, 1.1.1.72, 1.1.1.79, 1.1.1.91
   H(+) + NADPH + acetaldehyde <=> ethanol + NADP(+)  (intracellular)
   Genes: adhP or BR_RS03925 or BR_RS04910 or BR_RS11905 or BR_RS13465

22. ethanol:cytochrome c oxidoreductase (MNXR59803_i), EC 1.1.2.8
   2 H(+) + 2 ferrocytochrome c + acetaldehyde <=> 2 ferricytochrome c + ethanol  (intracellular)
   Genes: adhP or BR_RS03925 or BR_RS04910 or BR_RS11905 or BR_RS13465

23. ethanol:cytochrome c oxidoreductase (MNXR61040_i), EC 1.1.2.7
   2 H(+) + 2 a reduced cytochrome cL + acetaldehyde <=> ethanol + 2 Cytochrome cL  (intracellular)
   Genes: adhP or BR_RS03925 or BR_RS04910 or BR_RS11905 or BR_RS13465

24. enzyme N6-(dihydrolipoyl)lysine:NAD+ oxidoreductase (MNXR60456_i), EC 1.8.1.4
   H(+) + NADH(2-) + Enzyme N6-(lipoyl)lysine <=> dihydrolipoylprotein + NAD(+)  (intracellular)
   Genes: lpdA or lpdA or lpdA or odhB or BR_RS08860 or BR_RS10225 or BR_RS12490 or BR_RS12495 or BR_RS12500 or BR_RS05230 or BR_RS05235 or pdhA or BR_RS10230

25. D-Fructose-1,6-bisphosphate 1-phosphohydrolase (MNXR39683_i), EC 3.1.3.11
   H2O + D-fructofuranose 1,6-bisphosphate(4-) <=> beta-D-fructofuranose 6-phosphate(2-) + phosphate  (intracellular)
   Genes: glpX or BR_RS14120

26. alpha-D-Glucose 6-phosphate ketol-isomerase (MNXR35757_i), EC 5.3.1.9
   beta-D-fructofuranose 6-phosphate(2-) <=> alpha-D-glucose 6-phosphate(2-)  (intracellular)
   Genes: pgi

27. alpha-D-Glucose 1-phosphate 1,6-phosphomutase (MNXR34277_i), EC 5.4.2.10, 5.4.2.2, 5.4.2.5, 5.4.2.6, 5.4.2.8
   alpha-D-glucose 6-phosphate(2-) <=> alpha-D-glucose 1-phosphate(2-)  (intracellular)
   Genes: BR_RS00270

28. alpha-D-Glucose 6-phosphate ketol-isomerase (MNXR6501_i), EC 5.1.3.15, 5.3.1.9
   alpha-D-glucose 6-phosphate(2-) <=> beta-D-glucose 6-phosphate(2-)  (intracellular)
   Genes: pgi

29. D-glucose-6-phosphate aldose-ketose-isomerase (MNXR31472_i), EC 5.3.1.9
   beta-D-fructofuranose 6-phosphate(2-) <=> beta-D-glucose 6-phosphate(2-)  (intracellular)
   Genes: pgi

30. ATP:beta-D-glucose 6-phosphotransferase (MNXR5673_i), EC 2.7.1.1, 2.7.1.2
   H(+) + beta-D-glucose 6-phosphate(2-) + ADP <=> beta-D-glucose + ATP  (intracellular)
   Genes: BR_RS14955

31. D-glucose 1-epimerase (MNXR6549_i), EC 5.1.3.3
   beta-D-glucose <=> alpha-D-glucose  (intracellular)
   Genes: BR_RS03950

32. ATP:alpha-D-glucose 6-phosphotransferase (MNXR14890_i), EC 2.7.1.1, 2.7.1.2
   H(+) + alpha-D-glucose 6-phosphate(2-) + ADP <=> ATP + alpha-D-glucose  (intracellular)
   Genes: BR_RS14955

33. alpha-D-Glucose 6-phosphate phosphohydrolase (MNXR14892_i), EC 3.1.3.9
   H2O + alpha-D-glucose 6-phosphate(2-) <=> phosphate + alpha-D-glucose  (intracellular)
   Genes: BR_RS14955

34. Polyphosphate:D-glucose 6-phosphotransferase (MNXR14977_i), EC 2.7.1.63
   an oligophosphate + alpha-D-glucose <=> an oligophosphate + alpha-D-glucose 6-phosphate(2-)  (intracellular)
   Genes: BR_RS14955

35. Polyphosphate:D-glucose 6-phosphotransferase (MNXR14975_i), EC 2.7.1.63
   beta-D-glucose + an oligophosphate <=> an oligophosphate + beta-D-glucose 6-phosphate(2-)  (intracellular)
   Genes: BR_RS14955

36. ADP:D-glucose 6-phosphotransferase (MNXR18585_i), EC 2.7.1.147
   H(+) + AMP + beta-D-glucose 6-phosphate(2-) <=> beta-D-glucose + ADP  (intracellular)
   Genes: BR_RS14955

37. ADP:D-glucose 6-phosphotransferase (MNXR18584_i), EC 2.7.1.147
   H(+) + AMP + alpha-D-glucose 6-phosphate(2-) <=> ADP + alpha-D-glucose  (intracellular)
   Genes: BR_RS14955

38. ATP:D-fructose-6-phosphate 1-phosphotransferase (MNXR39694_i), EC 2.7.1.11
   H(+) + D-fructofuranose 1,6-bisphosphate(4-) + ADP <=> ATP + beta-D-fructofuranose 6-phosphate(2-)  (intracellular)
   Genes: glpX or BR_RS14120

39. ADP:D-fructose-6-phosphate 1-phosphotransferase (MNXR39702_i), EC 2.7.1.146
   H(+) + AMP + D-fructofuranose 1,6-bisphosphate(4-) <=> ADP + beta-D-fructofuranose 6-phosphate(2-)  (intracellular)
   Genes: glpX or BR_RS14120

40. ATP:3-phospho-D-glycerate 1-phosphotransferase (MNXR4189_i), EC 2.7.2.3
   3-phosphonato-D-glyceroyl phosphate(4-) + ADP <=> 3-phospho-D-glycerate + ATP  (intracellular)
   Genes: BR_RS07995